Homologous recombination - Zymomonas mobilis subsp. mobilis CP4 = NRRL B-14023
KEGG pathway zmi03440
Organism: Zymomonas mobilis subsp. mobilis CP4 = NRRL B-14023 (Prokaryotes > Bacteria > Alphaproteobacteria > Zymomonas)
The steps and any description are KEGG's general ones. This genome's genes are matched to them by orthology.
Class: Genetic Information Processing > Replication and repair

## Genes
ZCP4_0105: exonuclease RecJ [K07462; EC 3.1.-.-]
ZCP4_1613: single-strand binding protein [K03111]
ZCP4_1571: DNA replication and repair protein RecF [K03629]
ZCP4_0619: DNA replication and repair protein RecO [K03584]
ZCP4_0494: DNA replication and repair protein RecR [K06187]
ZCP4_0166: protein RecA [K03553]
ZCP4_1021: DNA polymerase I [K02335; EC 2.7.7.7]
ZCP4_1086: Holliday junction DNA helicase subunit RuvA [K03550]
ZCP4_1083: Holliday junction DNA helicase subunit RuvB [K03551; EC 5.6.2.4]
ZCP4_1087: Holliday junction endonuclease RuvC [K01159; EC 3.1.21.10]
ZCP4_1516: ATP-dependent DNA helicase RecG [K03655; EC 5.6.2.4]
ZCP4_1616: DNA polymerase III, alpha subunit [K02337; EC 2.7.7.7]
ZCP4_0336: DNA polymerase III, beta subunit [K02338; EC 2.7.7.7]
ZCP4_0450: DNA polymerase III, subunit gamma/tau [K02343; EC 2.7.7.7]
ZCP4_1699: DNA polymerase III, delta subunit [K02340; EC 2.7.7.7]
ZCP4_0235: DNA polymerase III, delta prime subunit [K02341; EC 2.7.7.7]
ZCP4_1181: DNA polymerase III, epsilon subunit [K02342; EC 2.7.7.7]
ZCP4_0042: DNA polymerase III, chi subunit [K02339; EC 2.7.7.7]
ZCP4_1260: replication restart DNA helicase PriA [K04066; EC 5.6.2.4]
